A KEGG organism pathway
Organism: Ectobacillus sp. JY-23 (Prokaryotes > Bacteria > Bacilli > Ectobacillus)
The steps and any description are KEGG's general ones. This genome's genes are matched to them by orthology.

## Reaction sequence 1
1. Acetyl-CoA + Oxaloacetate <=> Citrate. Citrate + CoA <=> Acetyl-CoA + H2O + Oxaloacetate (R00351, EC 2.3.3.5). Catalysed by 2-methylcitrate synthase: citZ (MUG87_09385).
2. Citrate <=> cis-Aconitate. Citrate <=> cis-Aconitate + H2O (R01325, EC 4.2.1.3). Catalysed by aconitate hydratase A / 2-methylisocitrate dehydratase: acnA (MUG87_05310).
3. cis-Aconitate <=> Isocitrate. Isocitrate <=> cis-Aconitate + H2O (R01900, EC 4.2.1.3). Catalysed by aconitate hydratase A / 2-methylisocitrate dehydratase: acnA.
4. Isocitrate => Glyoxylate. Isocitrate <=> Succinate + Glyoxylate (R00479, EC 4.1.3.1). Catalysed by isocitrate/methylisocitrate lyase: aceA (MUG87_16815).
5. Acetyl-CoA + Glyoxylate <=> (S)-Malate. (S)-Malate + CoA <=> Acetyl-CoA + H2O + Glyoxylate (R00472, EC 2.3.3.9). Catalysed by malate synthase: aceB (MUG87_16810).
6. (S)-Malate <=> Oxaloacetate. (S)-Malate + NAD+ <=> Oxaloacetate + NADH + H+ (R00342, EC 1.1.1.37). Catalysed by malate dehydrogenase: mdh (MUG87_09375).

## Reaction sequence 2
1. Propanoyl-CoA => (S)-Methylmalonyl-CoA. ATP + Propanoyl-CoA + HCO3- <=> ADP + Orthophosphate + (S)-Methylmalonyl-CoA (R01859, EC 6.4.1.3). Catalysed by propionyl-CoA carboxylase beta subunit: MUG87_07320.
2. (S)-Methylmalonyl-CoA => (R)-Methylmalonyl-CoA. (R)-Methylmalonyl-CoA <=> (S)-Methylmalonyl-CoA (R02765, EC 5.1.99.1). Catalysed by methylmalonyl-CoA/ethylmalonyl-CoA epimerase: mce (MUG87_07325).
3. (R)-Methylmalonyl-CoA <=> Succinyl-CoA (R00833, EC 5.4.99.2). Catalysed by methylmalonyl-CoA mutase: scpA (MUG87_07390), MUG87_07395.

## Further reactions
- Acetyl-CoA => Acetoacetyl-CoA. 2 Acetyl-CoA <=> CoA + Acetoacetyl-CoA (R00238, EC 2.3.1.9). Catalysed by acetyl-CoA C-acetyltransferase: MUG87_11880.
- Acetoacetyl-CoA => (R)-3-Hydroxybutanoyl-CoA. (R)-3-Hydroxybutanoyl-CoA + NADP+ <=> Acetoacetyl-CoA + NADPH + H+ (R01977, EC 1.1.1.36). Catalysed by acetoacetyl-CoA reductase: phbB (MUG87_00350).
- (2S)-Ethylmalonyl-CoA <=> (2R)-Ethylmalonyl-CoA (R09979, EC 5.1.99.1). Catalysed by methylmalonyl-CoA/ethylmalonyl-CoA epimerase: mce.
- 2-Phosphoglycolate => Glycolate. 2-Phosphoglycolate + H2O <=> Glycolate + Orthophosphate (R01334, EC 3.1.3.18). Catalysed by phosphoglycolate phosphatase: MUG87_18470.
- Glycolate + Oxygen <=> Glyoxylate + Hydrogen peroxide (R00475, EC 1.1.3.15). Catalysed by glycolate dehydrogenase FAD-linked subunit: glcD (MUG87_00185); glycolate dehydrogenase iron-sulfur subunit: MUG87_00180.
- Glycine => L-Serine. 5,10-Methylenetetrahydrofolate + Glycine + H2O <=> Tetrahydrofolate + L-Serine (R00945, EC 2.1.2.1). Catalysed by glycine hydroxymethyltransferase: MUG87_11650.
- Hydroxypyruvate => D-Glycerate. D-Glycerate + NAD+ <=> Hydroxypyruvate + NADH + H+ (R01388, EC 1.1.1.81). Catalysed by glyoxylate/hydroxypyruvate/2-ketogluconate reductase: MUG87_10215.
- Hydroxypyruvate => D-Glycerate. D-Glycerate + NADP+ <=> Hydroxypyruvate + NADPH + H+ (R01392, EC 1.1.1.79, 1.1.1.81). Catalysed by glyoxylate/hydroxypyruvate/2-ketogluconate reductase: MUG87_10215.
- Glycine => Ammonia. Glycine + Tetrahydrofolate + NAD+ <=> 5,10-Methylenetetrahydrofolate + Ammonia + CO2 + NADH + H+ (R01221, EC 1.4.1.27). Catalysed by glycine cleavage system P protein (glycine dehydrogenase) subunit 1: gcvPA (MUG87_07690); glycine cleavage system P protein (glycine dehydrogenase) subunit 2: gcvPB (MUG87_07685); dihydrolipoyl dehydrogenase: lpdA (MUG87_06615), lpdA (MUG87_07430); glycine cleavage system T protein (aminomethyltransferase): gcvT (MUG87_07695); glycine cleavage system H protein: gcvH (MUG87_10495).
- Glycolate <=> Glyoxylate. Glycolate + NADP+ <=> Glyoxylate + NADPH + H+ (R00465, EC 1.1.1.79). Catalysed by glyoxylate/hydroxypyruvate/2-ketogluconate reductase: MUG87_10215.
- Glycolate => Glyoxylate. Glycolate + Acceptor <=> Glyoxylate + Reduced acceptor (R00476, EC 1.1.99.14). Catalysed by glycolate dehydrogenase FAD-linked subunit: glcD; glycolate dehydrogenase iron-sulfur subunit: MUG87_00180.
- L-Glutamate => L-Glutamine. ATP + L-Glutamate + Ammonia <=> ADP + Orthophosphate + L-Glutamine (R00253, EC 6.3.1.2). Catalysed by glutamine synthetase: glnA (MUG87_05485), MUG87_14330.
- D-Glycerate => 2-Phospho-D-glycerate. D-Glycerate + ATP <=> 2-Phospho-D-glycerate + ADP (R08572, EC 2.7.1.165). Catalysed by glycerate 2-kinase: MUG87_13495.
- Acetate => Acetyl-CoA. ATP + Acetate + CoA <=> AMP + Diphosphate + Acetyl-CoA (R00235, EC 6.2.1.1). Catalysed by acetyl-CoA synthetase: MUG87_09550, acsA (MUG87_09625).
- N-Formylderivatives => Formate. 10-Formyltetrahydrofolate + H2O <=> Formate + Tetrahydrofolate (R00944, EC 3.5.1.10). Catalysed by formyltetrahydrofolate deformylase: purU (MUG87_14175).
- N-Formylderivatives => Formate. L-Formylkynurenine + H2O <=> Formate + L-Kynurenine (R01959, EC 3.5.1.9). Catalysed by arylformamidase: kynB (MUG87_14275).

This pathway is Glyoxylate and dicarboxylate metabolism - Ectobacillus sp. JY-23.
KEGG pathway ecto00630
Class: Metabolism > Carbohydrate metabolism

## Modules complete in this genome
- Glyoxylate cycle (M00012)
- Glycine cleavage system (M00621)
